Bacterial secretion system - Candidatus Kinetoplastidibacterium kentomonadis
KEGG pathway kso03070
Organism: Candidatus Kinetoplastidibacterium kentomonadis (Prokaryotes > Bacteria > Betaproteobacteria > Kinetoplastidibacterium)
The steps and any description are KEGG's general ones. This genome's genes are matched to them by orthology.
Class: Environmental Information Processing > Membrane transport

[Genes]
secA (CKSOR_00547): Protein translocase subunit SecA [K03070; EC 7.4.2.8]
secE (CKSOR_00709): preprotein translocase subunit SecE [K03073]
secY (CKSOR_00676): preprotein translocase subunit SecY [K03076]
ffh (CKSOR_00081): Signal recognition particle protein [K03106; EC 3.6.5.4]
ftsY (CKSOR_00258): fused signal recognition particle receptor [K03110]
yidC (CKSOR_00717): YidC/Oxa1 family membrane protein insertase [K03217]
